One subsystem of AGORA2 Christensenella massiliensis Marseille P2438, a genome-scale metabolic model of Christensenella massiliensis Marseille P2438, version 2.01: 10 reactions and 8 genes.

- Citrate ⇌ cis-Aconitate + H2O in the cytosol. aconitase (half-reaction A, Citrate hydro-lyase) (EC 4.2.1.3), encoded by BN6468_RS01890 and unknown gene.
- cis-Aconitate + H2O ⇌ Isocitrate in the cytosol. aconitase (half-reaction B, Isocitrate hydro-lyase) (EC 4.2.1.3), encoded by unknown gene and BN6468_RS01890.
- Isocitrate + NAD+ ⇌ 2-Oxoglutarate + CO2 + NADH in the cytosol. isocitrate dehydrogenase NAD (EC 1.1.1.41), no gene assigned.
- Isocitrate + NADP+ ⇌ 2-Oxoglutarate + CO2 + NADPH in the cytosol. isocitrate dehydrogenase (NADP) (EC 1.1.1.42), no gene assigned.
- 2-Demethylmenaquinol 8 + Fumarate → 2-Demethylmenaquinone 8 + Succinate in the cytosol. fumarate reductase (EC 1.3.99.1), no gene assigned.
- Fumarate + Ubiquinol-8 → Ubiquinone-8 + Succinate in the cytosol. fumarate reductase (EC 1.3.99.1), no gene assigned.
- Fumarate + H2O ⇌ L-malate in the cytosol. Fumarase (EC 4.2.1.2), encoded by BN6468_RS01055.
- Citrate + CoA + H+ ⇌ Acetyl-CoA + H2O + Oxaloacetate in the cytosol. Oxaloacetate synthase, reversible (EC 2.3.3.1, 2.3.3.3, 4.1.3.7), encoded by BN6468_RS11320.
- ATP + Oxaloacetate ⇌ ADP + CO2 + Phosphoenolpyruvate in the cytosol. phosphoenolpyruvate carboxykinase (EC 4.1.1.49), encoded by BN6468_RS05310.
- CO2 + Reduced ferredoxin + Succinyl-CoA → 2-Oxoglutarate + CoA + Oxidized ferredoxin + H+ in the cytosol. 2-oxoglutarate synthase (irreversible), encoded by BN6468_RS01235 or BN6468_RS01225 or BN6468_RS01230 or BN6468_RS01240.

Subsystem: Citric acid cycle